CTP biosynthesis via de novo pathway in Desulfoscipio geothermicus DSM 3669

Class: Pyrimidine metabolism. Proteins placed by automatic annotation (unreviewed entries).

Sub-pathway: UDP from UMP (UMPK route)
Step 1 of 1: UMP kinase (EC 2.7.4.22). Genes: pyrH (SAMN05660706_10731, A0A1I6D896)
  UMP + ATP = UDP + ADP [RHEA:24400]

Sub-pathway: CTP from UDP
Step 2 of 2: CTP synthase (glutamine hydrolyzing) (EC 6.3.4.2). Genes: pyrG (SAMN05660706_10377, A0A1I6CYG9)
  UTP + L-glutamine + ATP + H2O = CTP + L-glutamate + ADP + phosphate + 2 H(+) [RHEA:26426]
  UTP + NH4(+) + ATP = CTP + ADP + phosphate + 2 H(+) [RHEA:16597]
  L-glutamine + H2O = L-glutamate + NH4(+) [RHEA:15889]
